Glyoxylate and dicarboxylate metabolism - Bacillus megaterium NBRC 15308 = ATCC 14581
KEGG pathway bmeg00630
Organism: Bacillus megaterium NBRC 15308 = ATCC 14581 (Prokaryotes > Bacteria > Bacilli > Priestia)
The steps and any description are KEGG's general ones. This genome's genes are matched to them by orthology.
Class: Metabolism > Carbohydrate metabolism

Glyoxylate cycle (module M00012, complete in this genome):
1. Acetyl-CoA + Oxaloacetate <=> Citrate. Citrate + CoA <=> Acetyl-CoA + H2O + Oxaloacetate (R00351, EC 2.3.3.1, 2.3.3.5). Catalysed by citrate synthase: citA (BG04_5579), citZ (BG04_1761).
2. Citrate <=> cis-Aconitate. Citrate <=> cis-Aconitate + H2O (R01325, EC 4.2.1.3). Catalysed by aconitate hydratase: acnA (BG04_5008).
3. cis-Aconitate <=> Isocitrate. Isocitrate <=> cis-Aconitate + H2O (R01900, EC 4.2.1.3). Catalysed by aconitate hydratase: acnA.
4. Isocitrate => Glyoxylate. Isocitrate <=> Succinate + Glyoxylate (R00479, EC 4.1.3.1). Catalysed by isocitrate/methylisocitrate lyase: aceA (BG04_2926).
5. Acetyl-CoA + Glyoxylate <=> (S)-Malate. (S)-Malate + CoA <=> Acetyl-CoA + H2O + Glyoxylate (R00472, EC 2.3.3.9). Catalysed by malate synthase: glcB (BG04_5398).
6. (S)-Malate <=> Oxaloacetate. (S)-Malate + NAD+ <=> Oxaloacetate + NADH + H+ (R00342, EC 1.1.1.37). Catalysed by malate dehydrogenase: mdh (BG04_1759).

Propanoyl-CoA metabolism, propanoyl-CoA => succinyl-CoA (module M00741, partly present):
1. Propanoyl-CoA => (S)-Methylmalonyl-CoA. ATP + Propanoyl-CoA + HCO3- <=> ADP + Orthophosphate + (S)-Methylmalonyl-CoA (R01859, EC 6.4.1.3). Catalysed by propionyl-CoA carboxylase beta subunit: BG04_1343.
2. (S)-Methylmalonyl-CoA => (R)-Methylmalonyl-CoA. (R)-Methylmalonyl-CoA <=> (S)-Methylmalonyl-CoA (R02765, EC 5.1.99.1). Catalysed by methylmalonyl-CoA/ethylmalonyl-CoA epimerase: mce (BG04_1344).
3. (R)-Methylmalonyl-CoA <=> Succinyl-CoA (R00833, EC 5.4.99.2). Catalysed by methylmalonyl-CoA mutase: BG04_1353, BG04_1354.

Further reactions:
- Acetyl-CoA => Acetoacetyl-CoA. 2 Acetyl-CoA <=> CoA + Acetoacetyl-CoA (R00238, EC 2.3.1.9). Catalysed by acetyl-CoA C-acetyltransferase: BG04_1324, BG04_2179, BG04_4744, BG04_4944.
- Acetoacetyl-CoA => (R)-3-Hydroxybutanoyl-CoA. (R)-3-Hydroxybutanoyl-CoA + NADP+ <=> Acetoacetyl-CoA + NADPH + H+ (R01977, EC 1.1.1.36). Catalysed by acetoacetyl-CoA reductase: fabG (BG04_3530).
- (R)-3-Hydroxybutanoyl-CoA => Crotonoyl-CoA. (R)-3-Hydroxybutanoyl-CoA <=> Crotonoyl-CoA + H2O (R03027, EC 4.2.1.55). Catalysed by 3-hydroxybutyryl-CoA dehydratase: BG04_521.
- (2S)-Ethylmalonyl-CoA <=> (2R)-Ethylmalonyl-CoA (R09979, EC 5.1.99.1). Catalysed by methylmalonyl-CoA/ethylmalonyl-CoA epimerase: mce.
- 2-Phosphoglycolate => Glycolate. 2-Phosphoglycolate + H2O <=> Glycolate + Orthophosphate (R01334, EC 3.1.3.18). Catalysed by phosphoglycolate phosphatase: BG04_3926.
- Glycolate + Oxygen <=> Glyoxylate + Hydrogen peroxide (R00475, EC 1.1.3.15). Catalysed by glycolate dehydrogenase FAD-linked subunit: glcD (BG04_5103), BG04_5399; glycolate dehydrogenase FAD-binding subunit: BG04_5401; glycolate dehydrogenase iron-sulfur subunit: BG04_5102, BG04_5400.
- Hydrogen peroxide => Oxygen. 2 Hydrogen peroxide <=> Oxygen + 2 H2O (R00009, EC 1.11.1.6). Catalysed by catalase: katA (BG04_2234), BG04_5541, BG04_5906, BG04_855.
- Glyoxylate + L-Glutamate => 2-Oxoglutarate + Glycine. Glycine + 2-Oxoglutarate <=> Glyoxylate + L-Glutamate (R00372, EC 2.6.1.-). Catalysed by 2-aminoadipate transaminase: BG04_248.
- Glyoxylate => Glycine. L-Alanine + Glyoxylate <=> Pyruvate + Glycine (R00369, EC 2.6.1.-). Catalysed by 2-aminoadipate transaminase: BG04_248.
- Glycine => L-Serine. 5,10-Methylenetetrahydrofolate + Glycine + H2O <=> Tetrahydrofolate + L-Serine (R00945, EC 2.1.2.1). Catalysed by glycine hydroxymethyltransferase: BG04_2154.
- Hydroxypyruvate => D-Glycerate. D-Glycerate + NAD+ <=> Hydroxypyruvate + NADH + H+ (R01388, EC 1.1.1.26). Catalysed by glyoxylate reductase: BG04_1966, BG04_399.
- Glycine => Ammonia. Glycine + Tetrahydrofolate + NAD+ <=> 5,10-Methylenetetrahydrofolate + Ammonia + CO2 + NADH + H+ (R01221, EC 1.4.1.27). Catalysed by glycine cleavage system P protein (glycine dehydrogenase) subunit 1: BG04_1402; glycine cleavage system P protein (glycine dehydrogenase) subunit 2: BG04_1401; dihydrolipoyl dehydrogenase: lpdA (BG04_1358), lpdA (BG04_3643), lpdA (BG04_4215); glycine cleavage system T protein (aminomethyltransferase): gcvT (BG04_1403); glycine cleavage system H protein: gcvH (BG04_1993).
- Formate <=> CO2. Formate + NAD+ <=> H+ + CO2 + NADH (R00519, EC 1.17.1.9). Catalysed by formate dehydrogenase major subunit: BG04_2031.
- Glycolate => Glyoxylate. Glycolate + Acceptor <=> Glyoxylate + Reduced acceptor (R00476, EC 1.1.99.14). Catalysed by glycolate dehydrogenase FAD-linked subunit: glcD, BG04_5399; glycolate dehydrogenase FAD-binding subunit: BG04_5401; glycolate dehydrogenase iron-sulfur subunit: BG04_5102, BG04_5400.
- Glycolate <=> Glyoxylate. Glycolate + NAD+ <=> Glyoxylate + NADH + H+ (R00717, EC 1.1.1.26). Catalysed by glyoxylate reductase: BG04_1966, BG04_399.
- L-Glutamate => L-Glutamine. ATP + L-Glutamate + Ammonia <=> ADP + Orthophosphate + L-Glutamine (R00253, EC 6.3.1.2). Catalysed by glutamine synthetase: glnA (BG04_1016).
- D-Glycerate <=> 2-Hydroxy-3-oxopropanoate. D-Glycerate + NAD+ <=> 2-Hydroxy-3-oxopropanoate + NADH + H+ (R01745, EC 1.1.1.60). Catalysed by 2-hydroxy-3-oxopropionate reductase: BG04_3449.
- D-Glycerate <=> 2-Hydroxy-3-oxopropanoate. D-Glycerate + NADP+ <=> 2-Hydroxy-3-oxopropanoate + NADPH + H+ (R01747, EC 1.1.1.60). Catalysed by 2-hydroxy-3-oxopropionate reductase: BG04_3449.
- D-Glycerate => 2-Phospho-D-glycerate. D-Glycerate + ATP <=> 2-Phospho-D-glycerate + ADP (R08572, EC 2.7.1.165). Catalysed by glycerate 2-kinase: BG04_5249.
- Acetate => Acetyl-CoA. ATP + Acetate + CoA <=> AMP + Diphosphate + Acetyl-CoA (R00235, EC 6.2.1.1). Catalysed by acetyl-CoA synthetase: BG04_1802, BG04_4837.
- 4-Hydroxy-2-oxoglutarate <=> Pyruvate + Glyoxylate (R00470, EC 4.1.3.42). Catalysed by 2-dehydro-3-deoxyphosphogluconate aldolase / (4S)-4-hydroxy-2-oxoglutarate aldolase: eda (BG04_5474), eda (BG04_583).
- N-Formylderivatives => Formate. Formamide + H2O <=> Formate + Ammonia (R00524, EC 3.5.1.49). Catalysed by formamidase: amiF (BG04_5642).
- N-Formylderivatives => Formate. 10-Formyltetrahydrofolate + H2O <=> Formate + Tetrahydrofolate (R00944, EC 3.5.1.10). Catalysed by formyltetrahydrofolate deformylase: purU (BG04_978).
- N-Formylderivatives => Formate. L-Formylkynurenine + H2O <=> Formate + L-Kynurenine (R01959, EC 3.5.1.9). Catalysed by arylformamidase: kynB (BG04_458).
- meso-Tartaric acid <=> 2-Hydroxy-3-oxosuccinate. meso-Tartaric acid + NAD+ <=> 2-Hydroxy-3-oxosuccinate + NADH + H+ (R02545, EC 1.1.1.93). Catalysed by tartrate dehydrogenase/decarboxylase / D-malate dehydrogenase: BG04_4258.
- (R,R)-Tartaric acid <=> 2-Hydroxy-3-oxosuccinate. (R,R)-Tartaric acid + NAD+ <=> 2-Hydroxy-3-oxosuccinate + NADH + H+ (R06180, EC 1.1.1.93). Catalysed by tartrate dehydrogenase/decarboxylase / D-malate dehydrogenase: BG04_4258.

Modules complete in this genome:
- Glyoxylate cycle (M00012)
- Glycine cleavage system (M00621)
